Pathway: Arginine and proline metabolism - Sphingomonas degradans CJ20
KEGG pathway sder00330
Organism: Sphingomonas degradans CJ20
Genes are placed on KEGG's reference pathway by orthology. The organism may not use every step.
Only part of this genome's gene assignments is listed here.
Class: Metabolism > Amino acid metabolism

[Proline degradation, proline => glutamate (module M00970, complete in this genome)]
1) L-Proline => (S)-1-Pyrroline-5-carboxylate. L-Proline + Quinone <=> (S)-1-Pyrroline-5-carboxylate + Hydroquinone (R01253, EC 1.5.5.2). Catalysed by RHH-type transcriptional regulator, proline utilization regulon repressor / proline dehydrogenase / delta 1-pyrroline-5-carboxylate dehydrogenase: putA (ACG3SL_15645).
2) (S)-1-Pyrroline-5-carboxylate <=> L-Glutamate 5-semialdehyde. L-Glutamate 5-semialdehyde <=> (S)-1-Pyrroline-5-carboxylate + H2O (R03314). Non-enzymatic.
3) L-Glutamate 5-semialdehyde => L-Glutamate. L-Glutamate 5-semialdehyde + NADP+ + H2O <=> L-Glutamate + NADPH + H+ (R13148, EC 1.2.1.88). Catalysed by RHH-type transcriptional regulator, proline utilization regulon repressor / proline dehydrogenase / delta 1-pyrroline-5-carboxylate dehydrogenase: putA.

[Further reactions]
- L-Glutamate 5-semialdehyde => L-Glutamate. L-Glutamate 5-semialdehyde + NAD+ + H2O <=> L-Glutamate + NADH + H+ (R00245, EC 1.2.1.88). Catalysed by RHH-type transcriptional regulator, proline utilization regulon repressor / proline dehydrogenase / delta 1-pyrroline-5-carboxylate dehydrogenase: putA.
- (S)-1-Pyrroline-5-carboxylate => L-Glutamate. (S)-1-Pyrroline-5-carboxylate + NAD+ + 2 H2O <=> L-Glutamate + NADH + H+ (R00707, EC 1.2.1.88). Catalysed by RHH-type transcriptional regulator, proline utilization regulon repressor / proline dehydrogenase / delta 1-pyrroline-5-carboxylate dehydrogenase: putA.
- L-4-Hydroxyglutamate semialdehyde => L-erythro-4-Hydroxyglutamate. L-erythro-4-Hydroxyglutamate + NADH + H+ <=> L-4-Hydroxyglutamate semialdehyde + NAD+ + H2O (R05051, EC 1.2.1.88). Catalysed by RHH-type transcriptional regulator, proline utilization regulon repressor / proline dehydrogenase / delta 1-pyrroline-5-carboxylate dehydrogenase: putA.
- L-1-Pyrroline-3-hydroxy-5-carboxylate => L-erythro-4-Hydroxyglutamate. L-1-Pyrroline-3-hydroxy-5-carboxylate + NAD+ + 2 H2O <=> L-erythro-4-Hydroxyglutamate + NADH + H+ (R04444, EC 1.2.1.88). Catalysed by RHH-type transcriptional regulator, proline utilization regulon repressor / proline dehydrogenase / delta 1-pyrroline-5-carboxylate dehydrogenase: putA.
- L-1-Pyrroline-3-hydroxy-5-carboxylate => L-erythro-4-Hydroxyglutamate. L-1-Pyrroline-3-hydroxy-5-carboxylate + NADP+ + 2 H2O <=> L-erythro-4-Hydroxyglutamate + NADPH + H+ (R04445, EC 1.2.1.88). Catalysed by RHH-type transcriptional regulator, proline utilization regulon repressor / proline dehydrogenase / delta 1-pyrroline-5-carboxylate dehydrogenase: putA.

[Modules complete in this genome]
- Proline degradation, proline => glutamate (M00970)
